Organism: Acer truncatum
Source: MapMan bin assignment (PLAZA 5.0)

Genes assigned to this bin (4):
Atru.chr7.2051, Atru.chr1.3543, Atru.chr4.3058, Atru.chr9.927

MapMan bin: RNA processing > RNA 3'-end processing > mRNA polyadenylation > poly(A) RNA polymerase activity > poly(A) RNA polymerase
Identifier: 16.3.1.1.1
Parent bin: RNA processing > RNA 3'-end processing > mRNA polyadenylation > poly(A) RNA polymerase activity
